# Photosynthesis > photophosphorylation > photosystem II > assembly > assembly factor (Psb29)

Organism: Actinidia chinensis
Source: MapMan bin assignment (PLAZA 5.0)

Genes assigned to this bin (2):
- Actinidia12466
- Actinidia18535

Identifier: 1.1.1.3.10
Parent bin: Photosynthesis > photophosphorylation > photosystem II > assembly
